# Ribosome biogenesis in eukaryotes - Variovorax boronicumulans
KEGG pathway vbo03008
Organism: Variovorax boronicumulans (Prokaryotes > Bacteria > Betaproteobacteria > Variovorax)
Derived from the reference map by orthology, which does not show that the pathway is active here.
Class: Genetic Information Processing > Translation

Ribosomes are the cellular factories responsible for making proteins. In eukaryotes, ribosome biogenesis involves the production and correct assembly of four rRNAs and about 80 ribosomal proteins. It requires hundreds of factors not present in the mature particle. In the absence of these proteins, ribosome biogenesis is stalled and cell growth is terminated even under optimal growth conditions. The primary pre-rRNA transcript is assembled into the 90S pre-ribosome, which contains both 40S and 60S assembly factors. Within this complex, the pre-rRNA is cleaved. pre-60S ribosomes are subjected to several sequential processing steps in the nucleoplasm involving numerous assembly intermediates before it is exported to the cytoplasm and matured into the 60S ribosomal subunit. The pre-40S ribosome is matured to the small ribosomal subunit in the cytoplasm by cleavage.

Genes
* CKY39_25765: ribonuclease III [K03685; EC 3.1.26.3]
* CKY39_25145: oligoribonuclease [K13288; EC 3.1.-.-]
* CKY39_20960: serine protein kinase RIO [K07178; EC 2.7.11.1]
